Tetrahydrofolate interconversion in Paraburkholderia acidiphila

Class: One-carbon metabolism. Proteins placed by automatic annotation (unreviewed entries).

Member: glycine hydroxymethyltransferase (EC 2.1.2.1). Genes: glyA (FAZ97_11320, A0A7Z2G573), glyA (FAZ97_18765, A0A7Z2G862), glyA (FAZ97_30955, A0A7Z2JDU6)
  (6R)-5,10-methylene-5,6,7,8-tetrahydrofolate + glycine + H2O = (6S)-5,6,7,8-tetrahydrofolate + L-serine [RHEA:15481]
Member: methylenetetrahydrofolate reductase (NADH) (EC 1.5.1.54); methylenetetrahydrofolate reductase [NAD(P)H] (EC 1.5.1.20). Genes: metF (FAZ97_13560, A0A7Z2G6E1)
  (6S)-5-methyl-5,6,7,8-tetrahydrofolate + NAD(+) = (6R)-5,10-methylene-5,6,7,8-tetrahydrofolate + NADH + H(+) [RHEA:19821]
Member: methenyltetrahydrofolate cyclohydrolase (EC 3.5.4.9); methylenetetrahydrofolate dehydrogenase (NADP(+)) (EC 1.5.1.5). Genes: folD (FAZ97_05585, A0A7Z2G3I7), folD (FAZ97_18290, A0A7Z2J9M5)
  (6R)-5,10-methenyltetrahydrofolate + H2O = (6R)-10-formyltetrahydrofolate + H(+) [RHEA:23700]
  (6R)-5,10-methylene-5,6,7,8-tetrahydrofolate + NADP(+) = (6R)-5,10-methenyltetrahydrofolate + NADPH [RHEA:22812]
